Organism: Thellungiella parvula
Source: TparvulaCyc enzyme list, placed on PMN pathways by enzyme name (computationally predicted pathway/genome database)

Reaction steps:
1. 1-palmitoyl-2-linoleoyl-phosphatidylcholine + a reduced [NADPH-hemoprotein reductase] + dioxygen => 1-palmitoyl-2-vernoloyl-phosphatidylcholine + an oxidized [NADPH-hemoprotein reductase] + H2O (EC 1.14.14.M33)
   enzyme: linoleate epoxidase, encoded by TP6G38150, TP1G10230, TP3G02470, TP3G08850

Genes (4): TP6G38150, TP1G10230, TP3G02470, TP3G08850

Pathway name: vernolate biosynthesis II

Identifier: PWY-7634
Synonyms: vernolic acid biosynthesis II
Pathway class: Vernolate Biosynthesis
Linked pathways: a [glycerolipid]-linoleate -> linoleate biosynthesis I (plants)
Expected taxonomic range: Viridiplantae
Expected taxonomic range: Viridiplantae
References: PMID 8267615, 8489257, 11842164, 9572738

Summary (from the reference record of this pathway):
General Background Vernolate (vernolic acid) is an unusual fatty acid with an 18-carbon chain that contains a cis double bond at position 9 and an epoxy group at positions 12-13. This unusual fatty acid is found in high concentration (from 60 up to 75%) in seed oils of several Asteraceae genera, including Stokesia, Vernonia, and Crepis [PMID 7033990], as well as certain Euphorbiaceae species such as Euphorbia lagascae and Bernardia pulchella. Small amount of vernolate and related epoxy fatty acids are also found in Avena sativa (white oat) [PMID 18707115]. Epoxy fatty acids are valuable products and are widely used as plastisizers. The ability of the epoxy group to crosslink makes vernolate-containing oils useful in adhesives and coating materials such as paint. It can also be used as a precursor of monomeric components of nylon-11 and nylon-12. Several types of enzymes have been reported to catalyze the synthesis of vernolate from linoleate. In Crepis palaestina a fatty acid desaturase-like enzyme is responsible for the epoxidation (see vernolate biosynthesis I) [PMID 9572738]. In the plant Euphorbia lagascae two different enzymes have been described - a peroxygenase that can epoxidize free linoleate to generate vernolate [PMID 8267615, 21784965] (see vernolate biosynthesis III), and a cytochrome P450 enzyme (this pathway). About This Pathway The cytochrome P450 has been reported to act on linoleate bound to phosphatidylcholine [PMID 8489257] as well as on free linoleate [PMID 8267615]. A cDNA encoding the enzyme, CYP726A1, was isolated from Euphorbia lagascae and heterologously expressed in yeast, confirming its proposed activity [PMID 11842164]. Its epoxygenase activity was demonstrated in an in vitro enzyme assay with the labeled substrate sn-1-palmitoyl-sn-2-[1[14C]linoleoyl-phosphatidylcholine. The epoxygenase activity was also demonstrated in an in vivo assay of the transgenic yeast cells when the growth medium was supplied with either linoleate or α-linolenate [PMID 11842164].
